Organism: Jejubacter calystegiae KSNA2, genome GCF_005671395.1 (Gammaproteobacteria); 17 of 25 orthologous groups of one pathway present.

- TssA, Type VI secretion system cap component TssA/VasJ/EvfE, contains ImpA_N domain (COG3515): FEM41_RS05875 (WP_138095103.1, 335 aa), FEM41_RS11425 (WP_138096090.1, 531 aa), FEM41_RS11450 (WP_138096095.1, 452 aa)
- TssB, Type VI secretion system sheath component TssB/VipA/Hcp2 (COG3516): FEM41_RS05880 (WP_138095104.1, 175 aa), FEM41_RS11320 (WP_138096075.1, 165 aa)
- TssC, Type VI secretion system sheath component TssC/VipB (COG3517): FEM41_RS05885 (WP_138095105.1, 500 aa), FEM41_RS11325 (WP_138096076.1, 515 aa)
- TssD, Type VI secretion system tube protein TssD/Hcp (COG3157): FEM41_RS02285 (WP_138094047.1, 159 aa), FEM41_RS05890 (WP_138095106.1, 160 aa), FEM41_RS06370 (WP_138095194.1, 160 aa), FEM41_RS08565 (WP_138095578.1, 160 aa), FEM41_RS11345 (WP_001007319.1, 163 aa), FEM41_RS13580 (WP_138096472.1, 161 aa), FEM41_RS15865 (WP_138097174.1, 163 aa), FEM41_RS17335 (WP_138097442.1, 159 aa), FEM41_RS18335 (WP_138097625.1, 160 aa), FEM41_RS18355 (WP_138097629.1, 161 aa), FEM41_RS20910 (WP_138098091.1, 163 aa)
- TssE, Type VI secretion system baseplate component TssE (COG3518): FEM41_RS05915 (WP_138095110.1, 189 aa), FEM41_RS11445 (WP_138096094.1, 150 aa)
- TssF, Type VI secretion system baseplate component TssF/VasA (COG3519): FEM41_RS05920 (WP_138095111.1, 623 aa), FEM41_RS11430 (WP_138096091.1, 584 aa)
- TssG, Type VI secretion system baseplate component TssG (COG3520): FEM41_RS05925 (WP_138095112.1, 351 aa), FEM41_RS11435 (WP_138096092.1, 362 aa)
- TssI, Type VI secretion system spike component VgrG/TssI (COG3501): FEM41_RS01870 (WP_138093887.1, 550 aa), FEM41_RS05940 (WP_138095115.1, 645 aa), FEM41_RS05945 (WP_138095116.1, 753 aa), FEM41_RS05955 (WP_138095118.1, 753 aa), FEM41_RS11355 (WP_138096081.1, 857 aa), FEM41_RS11375 (WP_196240482.1, 783 aa), FEM41_RS17615 (WP_138097491.1, 731 aa)
- TssJ, Type VI secretion system outer membrane lipoprotein TssJ/VasD/EvfM/SciN (COG3521): FEM41_RS05850 (WP_138095098.1, 165 aa), FEM41_RS11440 (WP_138096093.1, 177 aa)
- TssK, Type VI secretion system baseplate component TssK/ImpJ/VasE (COG3522): FEM41_RS05855 (WP_138095099.1, 447 aa), FEM41_RS11330 (WP_241666631.1, 434 aa)
- TssL, Type VI secretion system membrane component TssL/VasF/DotU (COG3455): FEM41_RS05860 (WP_138095100.1, 412 aa), FEM41_RS11335 (WP_138096078.1, 223 aa)
- TssM, Type VI secretion system membrane component TssM/ImcF/VasK (COG3523): FEM41_RS05865 (WP_138095101.1, 1209 aa), FEM41_RS11420 (WP_241666595.1, 1113 aa)
- Fha1, Type VI secretion system component, contains N-terminal FHA domain (COG3456): FEM41_RS05895 (WP_138095107.1, 624 aa)
- PAAR, Type VI secretion system tip component, contains N-terminal Pro-Ala-Ala-Arg (PAAR) domain (COG4104): FEM41_RS11465 (WP_138096098.1, 425 aa), FEM41_RS16135 (WP_138097223.1, 1402 aa)
- TagF, Type VI secretion system regulator TagF/ImpM/SciT (COG3913): FEM41_RS05870 (WP_138095102.1, 235 aa)
- TagJ, Type VI secretion system component TagJ/ImpE (COG4455): FEM41_RS05910 (WP_138095109.1, 271 aa)
- VasL, Type VI secretion system-associated protein VasL/EvfB (COG6041): FEM41_RS11450 (WP_138096095.1, 452 aa)
Not found in this genome: TssN (COG6047), TssO (COG6048), TagO (COG6040), Tai4 (COG6045), Tsi6 (COG6042), Tsi6 (COG6043), TsiV (COG6046), Tae4 (COG6044)

Pathway or system: Type VI secretion system.
